# Sphingolipid metabolism - Flavihumibacter fluvii
KEGG pathway flc00600
Organism: Flavihumibacter fluvii (Prokaryotes > Bacteria > Bacteroidota > Flavihumibacter)
Genes are placed on KEGG's reference pathway by orthology. The organism may not use every step.
Class: Metabolism > Lipid metabolism

[Reactions]
- Digalactosylceramide => Galactosylceramide. Digalactosylceramide + H2O <=> Galactosylceramide + D-Galactose (R04019, EC 3.2.1.22). Catalysed by alpha-galactosidase: KJS93_11550, KJS93_17895.
- Glucosylceramide => N-Acylsphingosine. Glucosylceramide + H2O <=> D-Glucose + N-Acylsphingosine (R01498, EC 3.2.1.45). Catalysed by glucosylceramidase: KJS93_19135.
- Lactosylceramide => Glucosylceramide. Lactosylceramide + H2O <=> Glucosylceramide + D-Galactose (R03355, EC 3.2.1.23). Catalysed by beta-galactosidase: KJS93_12235.
- Gangliotriaosylceramide-II3 sulfate => Lactosylceramide sulfate. Gangliotriaosylceramide-II3 sulfate + H2O <=> Lactosylceramide sulfate + N-Acetyl-D-galactosamine (R12963, EC 3.2.1.52). Catalysed by hexosaminidase: KJS93_07380, KJS93_09775, KJS93_12290, KJS93_18135, KJS93_18375, KJS93_18750, KJS93_05280, KJS93_05450.
- GM4 => Galactosylceramide. Galactosylceramide + N-Acetylneuraminate <=> GM4 + H2O (R04018, EC 3.2.1.18). Catalysed by sialidase-1: KJS93_18400.
- Globoside => alpha-D-Galactosyl-(1->4)-beta-D-galactosyl-(1->4)-beta-D-glucosyl-(1<->1)-ceramide. alpha-D-Galactosyl-(1->4)-beta-D-galactosyl-(1->4)-beta-D-glucosyl-(1<->1)-ceramide + N-Acetyl-D-galactosamine <=> Globoside + H2O (R04184, EC 3.2.1.52). Catalysed by hexosaminidase: KJS93_07380, KJS93_09775, KJS93_12290, KJS93_18135, KJS93_18375, KJS93_18750, KJS93_05280, KJS93_05450.
- alpha-D-Galactosyl-(1->4)-beta-D-galactosyl-(1->4)-beta-D-glucosyl-(1<->1)-ceramide => Lactosylceramide. alpha-D-Galactosyl-(1->4)-beta-D-galactosyl-(1->4)-beta-D-glucosyl-(1<->1)-ceramide + H2O <=> D-Galactose + Lactosylceramide (R03618, EC 3.2.1.22). Catalysed by alpha-galactosidase: KJS93_11550, KJS93_17895.
- N-Acetyl-D-galactosaminyl-(N-acetylneuraminyl)-D-galactosyl-D-glucosylceramide => GM3. N-Acetyl-D-galactosaminyl-(N-acetylneuraminyl)-D-galactosyl-D-glucosylceramide + H2O <=> GM3 + N-Acetyl-D-galactosamine (R04586, EC 3.2.1.52). Catalysed by hexosaminidase: KJS93_07380, KJS93_09775, KJS93_12290, KJS93_18135, KJS93_18375, KJS93_18750, KJS93_05280, KJS93_05450.
- GM3 => Lactosylceramide. Lactosylceramide + N-Acetylneuraminate <=> GM3 + H2O (R03491, EC 3.2.1.18). Catalysed by sialidase-1: KJS93_18400.
- GA2 => Lactosylceramide. GA2 + H2O <=> Lactosylceramide + N-Acetyl-D-galactosamine (R03492, EC 3.2.1.52). Catalysed by hexosaminidase: KJS93_07380, KJS93_09775, KJS93_12290, KJS93_18135, KJS93_18375, KJS93_18750, KJS93_05280, KJS93_05450.
- D-Glucosylsphingosine => Sphingosine. D-Glucosylsphingosine + H2O <=> D-Glucose + Sphingosine (R13178, EC 3.2.1.45). Catalysed by glucosylceramidase: KJS93_19135.
